L-lysine biosynthesis via DAP pathway in Candidatus Blochmanniella floridana

Class: Amino-acid biosynthesis. Proteins placed by automatic annotation (unreviewed entries).

Sub-pathway: (S)-tetrahydrodipicolinate from L-aspartate
Step 1 of 4: aspartate kinase (EC 2.7.2.4); homoserine dehydrogenase (EC 1.1.1.3). Genes: thrA (Bfl111, Q7VQL7)
  L-aspartate + ATP = 4-phospho-L-aspartate + ADP [RHEA:23776]
  L-homoserine + NAD(+) = L-aspartate 4-semialdehyde + NADH + H(+) [RHEA:15757]
  L-homoserine + NADP(+) = L-aspartate 4-semialdehyde + NADPH + H(+) [RHEA:15761]
Step 2 of 4: aspartate-semialdehyde dehydrogenase (EC 1.2.1.11). Genes: asd (Bfl574, Q7VRN0)
  L-aspartate 4-semialdehyde + phosphate + NADP(+) = 4-phospho-L-aspartate + NADPH + H(+) [RHEA:24284]

Sub-pathway: L-lysine from DL-2,6-diaminopimelate
Step 1 of 1: diaminopimelate decarboxylase (EC 4.1.1.20). Genes: lysA (Bfl263, Q7VRF4)
  meso-2,6-diaminopimelate + H(+) = L-lysine + CO2 [RHEA:15101]
